D-erythroascorbate biosynthesis in Tetrapyrgos nigripes

Class: Cofactor biosynthesis. Proteins placed by automatic annotation (unreviewed entries).

Sub-pathway: dehydro-D-arabinono-1,4-lactone from D-arabinose
Step 2 of 2: D-arabinono-1,4-lactone oxidase (EC 1.1.3.37). Genes: D9758_006263 (A0A8H5GB28)
  D-arabinono-1,4-lactone + O2 = dehydro-D-arabinono-1,4-lactone + H2O2 + H(+) [RHEA:23756]

Not placed at a step:
Other members. Genes: D9758_004565 (A0A8H5H0I7)
